# DNA damage response > homologous recombination repair (HR) > BRCA1-BARD1 DNA-damage response heterodimer

Organism: Oryza brachyantha
Source: MapMan bin assignment (PLAZA 5.0)

DNA damage response > homologous recombination repair (HR) > BRCA1-BARD1 DNA-damage response heterodimer > component BRCA1/BARD1 (4):
LOC102704508 LOC102699448 LOC102701266 OB05G28280

Identifier: 14.3.1
Parent bin: DNA damage response > homologous recombination repair (HR)
Child terms with annotated genes: DNA damage response > homologous recombination repair (HR) > BRCA1-BARD1 DNA-damage response heterodimer > component BRCA1/BARD1 (4)
